EMBL GEMs Myroides odoratus DSM 2801: Pyruvate metabolism
Organism: Myroides odoratus DSM 2801
4 reactions and 3 genes.
The model file names no subsystems; reactions are grouped by the subsystem or pathway that their identifiers have in BiGG, VMH, KEGG or MetaCyc, so a group may be only a fragment of its pathway.

1. Acetyl-CoA synthetase (ACS), EC 6.2.1.1
   Acetate + ATP + CoA => Acetyl-CoA + AMP + Diphosphate  (cytosol)
   Genes: acs

2. Succinyl-CoA:acetate CoA transferase (SUCOAACTr), EC 2.8.3.18
   Acetate + Succinyl-CoA <=> Acetyl-CoA + Succinate  (cytosol)
   Genes: scpC

3. (S)-Malate:(acceptor) oxidoreductase (DMALRED), EC 1.1.5.4
   FAD + L-Malate => FADH2 + Oxaloacetate  (cytosol)
   Genes: I6I88_RS04465

4. Lactate racemase (LacR), EC 5.1.2.1
   L-Lactate <=> D-Lactate  (cytosol)

Genes: acs, I6I88_RS04465, scpC